# DNA replication - Rhodopirellula baltica
KEGG pathway rba03030
Organism: Rhodopirellula baltica (Prokaryotes > Bacteria > Planctomycetota > Rhodopirellula)
Genes are placed on KEGG's reference pathway by orthology. The organism may not use every step.
Class: Genetic Information Processing > Replication and repair

Genes
dnaQ (RB12116): probable DNA polymerase III polC-type [K02342; EC 2.7.7.7]
dnaE (RB3103): DNA polymerase III alpha subunit [K02337; EC 2.7.7.7]
dnaX (RB6494): DNA polymerase III gamma and tau subunits [K02343; EC 2.7.7.7]
holB (RB10816): DNA polymerase III, tau/gamma subunit [K02341; EC 2.7.7.7]
RB2871: hypothetical protein [K02340; EC 2.7.7.7]
dnaN (RB10108): DNA polymerase III, beta chain [K02338; EC 2.7.7.7]
dnaB (RB1708): replicative DNA helicase [K02314; EC 5.6.2.3]
dnaB (RB12211): probable replicative DNA helicase [K02314; EC 5.6.2.3]
dnaG (RB6344): DNA primase [K02316; EC 2.7.7.101]
ssb (RB9917): single-strand binding protein [K03111]
rnH (RB10271): ribonuclease H [K03469; EC 3.1.26.4]
rnhA (RB2637): probable ribonuclease HI [K03469; EC 3.1.26.4]
polA (RB12799): DNA polymerase I [K02335; EC 2.7.7.7]
ligA (RB10711): DNA ligase [K01972; EC 6.5.1.2]
